Pyruvate oxidation in Stygiolobus azoricus FC6

Genome GCF_009729035.1 (Crenarchaeota); 4 of 10 orthologous groups present.

- PorA, Pyruvate:ferredoxin oxidoreductase or related 2-oxoacid:ferredoxin oxidoreductase, alpha subunit (COG0674; EC 1.2.7.1): D1868_RS00580 (WP_231112401.1, 625 aa), D1868_RS06270 (WP_156006621.1, 395 aa), D1868_RS06490 (WP_156006698.1, 386 aa)
  2 oxidized [2Fe-2S]-[ferredoxin] + pyruvate + CoA = 2 reduced [2Fe-2S]-[ferredoxin] + acetyl-CoA + CO2 + H(+)
- PorB, Pyruvate:ferredoxin oxidoreductase or related 2-oxoacid:ferredoxin oxidoreductase, beta subunit (COG1013; EC 1.2.7.1): D1868_RS00585 (WP_156004823.1, 303 aa), D1868_RS06265 (WP_156006620.1, 301 aa), D1868_RS06495 (WP_156006700.1, 304 aa), D1868_RS08335 (WP_156007352.1, 309 aa)
  2 oxidized [2Fe-2S]-[ferredoxin] + pyruvate + CoA = 2 reduced [2Fe-2S]-[ferredoxin] + acetyl-CoA + CO2 + H(+)
- PorG, Pyruvate:ferredoxin oxidoreductase or related 2-oxoacid:ferredoxin oxidoreductase, gamma subunit (COG1014; EC 1.2.7.1): D1868_RS00580 (WP_231112401.1, 625 aa), D1868_RS06280 (WP_231112315.1, 196 aa), D1868_RS06480 (WP_231112321.1, 192 aa)
  2 oxidized [2Fe-2S]-[ferredoxin] + pyruvate + CoA = 2 reduced [2Fe-2S]-[ferredoxin] + acetyl-CoA + CO2 + H(+)
- PorD, Pyruvate:ferredoxin oxidoreductase or related 2-oxoacid:ferredoxin oxidoreductase, delta subunit (COG1144; EC 1.2.7.1): D1868_RS06275 (WP_156006622.1, 86 aa), D1868_RS06485 (WP_156006696.1, 86 aa)
  2 oxidized [2Fe-2S]-[ferredoxin] + pyruvate + CoA = 2 reduced [2Fe-2S]-[ferredoxin] + acetyl-CoA + CO2 + H(+)
Not found in this genome: AcoB (COG0022), AceF (COG0508), AcoA (COG1071), PflD (COG1882), AceE (COG2609), PDC1 (COG3961)
